RNA processing > organelle machinery > RNA modification > C-to-U RNA editing > PPR-type RNA editing factor activities > RNA editing factor (MEF35)
Calamus simplicifolius, MapMan bin assignment (PLAZA 5.0)

Identifier: 16.11.3.3.4.25
Parent bin: RNA processing > organelle machinery > RNA modification > C-to-U RNA editing > PPR-type RNA editing factor activities

Genes assigned to this bin (1):
- CALSI_Maker00022552
